RNA polymerase in Clostridium acetobutylicum ATCC 824

Genome GCF_000008765.1 (Clostridia); 9 of 16 orthologous groups present.

- RpoA, DNA-directed RNA polymerase, alpha subunit/40 kD subunit (COG0202): CA_RS15945 (WP_010966385.1, 315 aa)
- RpoB, DNA-directed RNA polymerase, beta subunit/140 kD subunit (COG0085): CA_RS16135 (WP_010966421.1, 1241 aa)
- RpoC, DNA-directed RNA polymerase, beta' subunit/160 kD subunit (COG0086): CA_RS16130 (WP_010966420.1, 1182 aa)
- RpoD, DNA-directed RNA polymerase, sigma subunit (sigma70/sigma32) (COG0568): CA_RS06845 (WP_010964612.1, 378 aa), CA_RS10590 (WP_242663024.1, 235 aa)
- RpoE, DNA-directed RNA polymerase specialized sigma subunit, sigma24 family (COG1595): CA_RS07880 (WP_010964817.1, 184 aa), CA_RS09165 (WP_010965073.1, 185 aa), CA_RS16190 (WP_010966429.1, 212 aa), CA_RS16815 (WP_010966541.1, 190 aa), CA_RS20045 (WP_010890851.1, 184 aa)
- RpoN, DNA-directed RNA polymerase specialized sigma subunit, sigma54 homolog (COG1508): CA_RS03815 (WP_171779437.1, 462 aa)
- RpoZ, DNA-directed RNA polymerase, subunit K/omega (COG1758): CA_RS08930 (WP_010965026.1, 72 aa)
- FliA, DNA-directed RNA polymerase specialized sigma subunit (COG1191): CA_RS03015 (WP_010963871.1, 142 aa), CA_RS06475 (WP_014518904.1, 219 aa), CA_RS09195 (WP_010965076.1, 233 aa), CA_RS09920 (WP_010965219.1, 175 aa), CA_RS11030 (WP_010965442.1, 241 aa)
- RPC10, DNA-directed RNA polymerase, subunit RPC12/RpoP, contains C4-type Zn-finger (COG1996): CA_RS09910 (WP_010965217.1, 72 aa)
Not found in this genome: RpoE (COG3343), RpoEps (COG5503), RpoF (COG1460), RPB5 (COG2012), RPB7 (COG1095), RPB9 (COG1594), RPB11 (COG1761)
